Purine nucleoside salvage in Oceanicella actignis

Class: Purine metabolism. Proteins placed by automatic annotation (unreviewed entries).

Other members. Genes: SAMN05216200_102379 (A0A1M7SGJ0), SAMN05216200_10467 (A0A1M7T2T6)
